# Fatty acid degradation - Macaca nemestrina (pig-tailed macaque)
KEGG pathway mni00071
Organism: Macaca nemestrina (pig-tailed macaque) (Eukaryotes > Animals > Mammals > Primates)
The steps and any description are KEGG's general ones. This genome's genes are matched to them by orthology.
Class: Metabolism > Lipid metabolism

[beta-Oxidation (module M00087, complete in this genome)]
1. Palmitoyl-CoA => trans-Hexadec-2-enoyl-CoA. Palmitoyl-CoA + FAD <=> trans-Hexadec-2-enoyl-CoA + FADH2 (R01279, EC 1.3.3.6, 1.3.8.7, 1.3.8.8, 1.3.8.9). Catalysed by acyl-CoA oxidase: ACOX1 (105469186), ACOX3 (105483885); acyl-CoA dehydrogenase: ACADM (105482658); long-chain-acyl-CoA dehydrogenase: ACADL (105481134); very long chain acyl-CoA dehydrogenase: ACADVL (105473163).
2. trans-Hexadec-2-enoyl-CoA <=> (S)-3-Hydroxyhexadecanoyl-CoA. (S)-3-Hydroxyhexadecanoyl-CoA <=> trans-Hexadec-2-enoyl-CoA + H2O (R04738, EC 4.2.1.17). Catalysed by enoyl-CoA hydratase: ECHS1 (105471246); enoyl-CoA hydratase / 3-hydroxyacyl-CoA dehydrogenase / 3,2-trans-enoyl-CoA isomerase: EHHADH (105480141); enoyl-CoA hydratase / long-chain 3-hydroxyacyl-CoA dehydrogenase: HADHA (105479788).
3. (S)-3-Hydroxyhexadecanoyl-CoA <=> 3-Oxopalmitoyl-CoA. (S)-3-Hydroxyhexadecanoyl-CoA + NAD+ <=> 3-Oxopalmitoyl-CoA + NADH + H+ (R04737, EC 1.1.1.211, 1.1.1.35). Catalysed by 3-hydroxyacyl-CoA dehydrogenase: HADH (105486289); enoyl-CoA hydratase / 3-hydroxyacyl-CoA dehydrogenase / 3,2-trans-enoyl-CoA isomerase: EHHADH; enoyl-CoA hydratase / long-chain 3-hydroxyacyl-CoA dehydrogenase: HADHA.
4. 3-Oxopalmitoyl-CoA <=> Tetradecanoyl-CoA + Acetyl-CoA. Tetradecanoyl-CoA + Acetyl-CoA <=> CoA + 3-Oxopalmitoyl-CoA (R03991, EC 2.3.1.16). Catalysed by acetyl-CoA acyltransferase 2: ACAA2 (105489396); acetyl-CoA acyltransferase: HADHB (105479790); acetyl-CoA acyltransferase 1: ACAA1 (105480193).
5. Tetradecanoyl-CoA => trans-Tetradec-2-enoyl-CoA. Tetradecanoyl-CoA + FAD <=> trans-Tetradec-2-enoyl-CoA + FADH2 (R03990, EC 1.3.3.6, 1.3.8.7, 1.3.8.8, 1.3.8.9). Catalysed by acyl-CoA oxidase: ACOX1, ACOX3; acyl-CoA dehydrogenase: ACADM; long-chain-acyl-CoA dehydrogenase: ACADL; very long chain acyl-CoA dehydrogenase: ACADVL.
6. trans-Tetradec-2-enoyl-CoA <=> (S)-3-Hydroxytetradecanoyl-CoA. (S)-3-Hydroxytetradecanoyl-CoA <=> trans-Tetradec-2-enoyl-CoA + H2O (R04740, EC 4.2.1.17). Catalysed by enoyl-CoA hydratase: ECHS1; enoyl-CoA hydratase / 3-hydroxyacyl-CoA dehydrogenase / 3,2-trans-enoyl-CoA isomerase: EHHADH; enoyl-CoA hydratase / long-chain 3-hydroxyacyl-CoA dehydrogenase: HADHA.
7. (S)-3-Hydroxytetradecanoyl-CoA <=> 3-Oxotetradecanoyl-CoA. (S)-3-Hydroxytetradecanoyl-CoA + NAD+ <=> 3-Oxotetradecanoyl-CoA + NADH (R04739, EC 1.1.1.211, 1.1.1.35). Catalysed by 3-hydroxyacyl-CoA dehydrogenase: HADH; enoyl-CoA hydratase / 3-hydroxyacyl-CoA dehydrogenase / 3,2-trans-enoyl-CoA isomerase: EHHADH; enoyl-CoA hydratase / long-chain 3-hydroxyacyl-CoA dehydrogenase: HADHA.
8. 3-Oxotetradecanoyl-CoA <=> Lauroyl-CoA + Acetyl-CoA. Lauroyl-CoA + Acetyl-CoA <=> CoA + 3-Oxotetradecanoyl-CoA (R03858, EC 2.3.1.16). Catalysed by acetyl-CoA acyltransferase 2: ACAA2; acetyl-CoA acyltransferase: HADHB; acetyl-CoA acyltransferase 1: ACAA1.
9. Lauroyl-CoA => 2-trans-Dodecenoyl-CoA. Lauroyl-CoA + FAD <=> 2-trans-Dodecenoyl-CoA + FADH2 (R03857, EC 1.3.3.6, 1.3.8.7, 1.3.8.8). Catalysed by acyl-CoA oxidase: ACOX1, ACOX3; acyl-CoA dehydrogenase: ACADM; long-chain-acyl-CoA dehydrogenase: ACADL.
10. 2-trans-Dodecenoyl-CoA <=> (S)-3-Hydroxydodecanoyl-CoA. (S)-3-Hydroxydodecanoyl-CoA <=> 2-trans-Dodecenoyl-CoA + H2O (R04170, EC 4.2.1.17). Catalysed by enoyl-CoA hydratase: ECHS1; enoyl-CoA hydratase / 3-hydroxyacyl-CoA dehydrogenase / 3,2-trans-enoyl-CoA isomerase: EHHADH; enoyl-CoA hydratase / long-chain 3-hydroxyacyl-CoA dehydrogenase: HADHA.
11. (S)-3-Hydroxydodecanoyl-CoA <=> 3-Oxododecanoyl-CoA. (S)-3-Hydroxydodecanoyl-CoA + NAD+ <=> 3-Oxododecanoyl-CoA + NADH + H+ (R04741, EC 1.1.1.211, 1.1.1.35). Catalysed by 3-hydroxyacyl-CoA dehydrogenase: HADH; enoyl-CoA hydratase / 3-hydroxyacyl-CoA dehydrogenase / 3,2-trans-enoyl-CoA isomerase: EHHADH; enoyl-CoA hydratase / long-chain 3-hydroxyacyl-CoA dehydrogenase: HADHA.
12. 3-Oxododecanoyl-CoA <=> Decanoyl-CoA + Acetyl-CoA. Decanoyl-CoA + Acetyl-CoA <=> CoA + 3-Oxododecanoyl-CoA (R04742, EC 2.3.1.16). Catalysed by acetyl-CoA acyltransferase 2: ACAA2; acetyl-CoA acyltransferase: HADHB; acetyl-CoA acyltransferase 1: ACAA1.
13. Decanoyl-CoA => trans-Dec-2-enoyl-CoA. Decanoyl-CoA + FAD <=> trans-Dec-2-enoyl-CoA + FADH2 (R04754, EC 1.3.3.6, 1.3.8.7, 1.3.8.8). Catalysed by acyl-CoA oxidase: ACOX1, ACOX3; acyl-CoA dehydrogenase: ACADM; long-chain-acyl-CoA dehydrogenase: ACADL.
14. trans-Dec-2-enoyl-CoA <=> (S)-Hydroxydecanoyl-CoA. (S)-Hydroxydecanoyl-CoA <=> trans-Dec-2-enoyl-CoA + H2O (R04744, EC 4.2.1.17). Catalysed by enoyl-CoA hydratase: ECHS1; enoyl-CoA hydratase / 3-hydroxyacyl-CoA dehydrogenase / 3,2-trans-enoyl-CoA isomerase: EHHADH; enoyl-CoA hydratase / long-chain 3-hydroxyacyl-CoA dehydrogenase: HADHA.
15. (S)-Hydroxydecanoyl-CoA <=> 3-Oxodecanoyl-CoA. (S)-Hydroxydecanoyl-CoA + NAD+ <=> 3-Oxodecanoyl-CoA + NADH + H+ (R04743, EC 1.1.1.211, 1.1.1.35). Catalysed by 3-hydroxyacyl-CoA dehydrogenase: HADH; enoyl-CoA hydratase / 3-hydroxyacyl-CoA dehydrogenase / 3,2-trans-enoyl-CoA isomerase: EHHADH; enoyl-CoA hydratase / long-chain 3-hydroxyacyl-CoA dehydrogenase: HADHA.
16. 3-Oxodecanoyl-CoA <=> Octanoyl-CoA + Acetyl-CoA. Octanoyl-CoA + Acetyl-CoA <=> CoA + 3-Oxodecanoyl-CoA (R03778, EC 2.3.1.16). Catalysed by acetyl-CoA acyltransferase 2: ACAA2; acetyl-CoA acyltransferase: HADHB; acetyl-CoA acyltransferase 1: ACAA1.
17. Octanoyl-CoA => trans-Oct-2-enoyl-CoA. Octanoyl-CoA + FAD <=> trans-Oct-2-enoyl-CoA + FADH2 (R03777, EC 1.3.3.6, 1.3.8.7, 1.3.8.8). Catalysed by acyl-CoA oxidase: ACOX1, ACOX3; acyl-CoA dehydrogenase: ACADM; long-chain-acyl-CoA dehydrogenase: ACADL.
18. trans-Oct-2-enoyl-CoA <=> (S)-3-Hydroxyoctanoyl-CoA. (S)-3-Hydroxyoctanoyl-CoA <=> trans-Oct-2-enoyl-CoA + H2O (R04746, EC 4.2.1.17). Catalysed by enoyl-CoA hydratase: ECHS1; enoyl-CoA hydratase / 3-hydroxyacyl-CoA dehydrogenase / 3,2-trans-enoyl-CoA isomerase: EHHADH; enoyl-CoA hydratase / long-chain 3-hydroxyacyl-CoA dehydrogenase: HADHA.
19. (S)-3-Hydroxyoctanoyl-CoA <=> 3-Oxooctanoyl-CoA. (S)-3-Hydroxyoctanoyl-CoA + NAD+ <=> 3-Oxooctanoyl-CoA + NADH + H+ (R04745, EC 1.1.1.211, 1.1.1.35). Catalysed by 3-hydroxyacyl-CoA dehydrogenase: HADH; enoyl-CoA hydratase / 3-hydroxyacyl-CoA dehydrogenase / 3,2-trans-enoyl-CoA isomerase: EHHADH; enoyl-CoA hydratase / long-chain 3-hydroxyacyl-CoA dehydrogenase: HADHA.
20. 3-Oxooctanoyl-CoA <=> Hexanoyl-CoA + Acetyl-CoA. Hexanoyl-CoA + Acetyl-CoA <=> CoA + 3-Oxooctanoyl-CoA (R04747, EC 2.3.1.16). Catalysed by acetyl-CoA acyltransferase 2: ACAA2; acetyl-CoA acyltransferase: HADHB; acetyl-CoA acyltransferase 1: ACAA1.
21. Hexanoyl-CoA => trans-Hex-2-enoyl-CoA. Hexanoyl-CoA + FAD <=> trans-Hex-2-enoyl-CoA + FADH2 (R04751, EC 1.3.3.6, 1.3.8.1, 1.3.8.5, 1.3.8.7, 1.3.8.8). Catalysed by acyl-CoA oxidase: ACOX1, ACOX3; butyryl-CoA dehydrogenase: ACADS (105494664); acyl-CoA dehydrogenase: ACADM; long-chain-acyl-CoA dehydrogenase: ACADL; short-chain 2-methylacyl-CoA dehydrogenase: ACADSB (105469973).
22. trans-Hex-2-enoyl-CoA <=> (S)-Hydroxyhexanoyl-CoA. (S)-Hydroxyhexanoyl-CoA <=> trans-Hex-2-enoyl-CoA + H2O (R04749, EC 4.2.1.17). Catalysed by enoyl-CoA hydratase: ECHS1; enoyl-CoA hydratase / 3-hydroxyacyl-CoA dehydrogenase / 3,2-trans-enoyl-CoA isomerase: EHHADH; enoyl-CoA hydratase / long-chain 3-hydroxyacyl-CoA dehydrogenase: HADHA.
23. (S)-Hydroxyhexanoyl-CoA <=> 3-Oxohexanoyl-CoA. (S)-Hydroxyhexanoyl-CoA + NAD+ <=> 3-Oxohexanoyl-CoA + NADH + H+ (R04748, EC 1.1.1.211, 1.1.1.35). Catalysed by 3-hydroxyacyl-CoA dehydrogenase: HADH; enoyl-CoA hydratase / 3-hydroxyacyl-CoA dehydrogenase / 3,2-trans-enoyl-CoA isomerase: EHHADH; enoyl-CoA hydratase / long-chain 3-hydroxyacyl-CoA dehydrogenase: HADHA.
24. 3-Oxohexanoyl-CoA <=> Butanoyl-CoA + Acetyl-CoA. Acetyl-CoA + Butanoyl-CoA <=> CoA + 3-Oxohexanoyl-CoA (R01177, EC 2.3.1.16, 2.3.1.9). Catalysed by acetyl-CoA C-acetyltransferase: 105477358, ACAT2 (105492020), ACAT1 (105493658); acetyl-CoA acyltransferase 2: ACAA2; acetyl-CoA acyltransferase: HADHB; acetyl-CoA acyltransferase 1: ACAA1.
25. Butanoyl-CoA => Crotonoyl-CoA. Butanoyl-CoA + FAD <=> FADH2 + Crotonoyl-CoA (R01175, EC 1.3.3.6, 1.3.8.1, 1.3.8.7). Catalysed by acyl-CoA oxidase: ACOX1, ACOX3; butyryl-CoA dehydrogenase: ACADS; acyl-CoA dehydrogenase: ACADM; short-chain 2-methylacyl-CoA dehydrogenase: ACADSB.
26. Crotonoyl-CoA <=> (S)-3-Hydroxybutanoyl-CoA. (S)-3-Hydroxybutanoyl-CoA <=> Crotonoyl-CoA + H2O (R03026, EC 4.2.1.17). Catalysed by enoyl-CoA hydratase: ECHS1; enoyl-CoA hydratase / 3-hydroxyacyl-CoA dehydrogenase / 3,2-trans-enoyl-CoA isomerase: EHHADH; enoyl-CoA hydratase / long-chain 3-hydroxyacyl-CoA dehydrogenase: HADHA.
27. (S)-3-Hydroxybutanoyl-CoA <=> Acetoacetyl-CoA. (S)-3-Hydroxybutanoyl-CoA + NAD+ <=> Acetoacetyl-CoA + NADH + H+ (R01975, EC 1.1.1.35). Catalysed by 3-hydroxyacyl-CoA dehydrogenase: HADH; enoyl-CoA hydratase / 3-hydroxyacyl-CoA dehydrogenase / 3,2-trans-enoyl-CoA isomerase: EHHADH.
28. Acetoacetyl-CoA <=> Acetyl-CoA. 2 Acetyl-CoA <=> CoA + Acetoacetyl-CoA (R00238, EC 2.3.1.16, 2.3.1.9). Catalysed by acetyl-CoA C-acetyltransferase: 105477358, ACAT2, ACAT1; acetyl-CoA acyltransferase 2: ACAA2; acetyl-CoA acyltransferase: HADHB; acetyl-CoA acyltransferase 1: ACAA1.

[Further reactions]
- Hexadecanoic acid <=> Palmitoyl-CoA. ATP + Hexadecanoic acid + CoA <=> AMP + Palmitoyl-CoA + Diphosphate (R01280, EC 6.2.1.3). Catalysed by long-chain-fatty-acid---CoA ligase: ACSL1 (105466575), ACSL5 (105466832), ACSL6 (105467194), ACSL3 (105481309), ACSL4 (105490468); long-chain-fatty-acid---CoA ligase: ACSBG2 (105487087), ACSBG1 (105493145).
- L-Palmitoylcarnitine => Palmitoyl-CoA. Palmitoyl-CoA + L-Carnitine <=> CoA + L-Palmitoylcarnitine (R01923, EC 2.3.1.21). Catalysed by carnitine O-palmitoyltransferase 1, liver isoform: CPT1A (105469713); carnitine O-palmitoyltransferase 2: CPT2 (105495080); carnitine O-palmitoyltransferase 1, muscle isoform: CPT1B (105489740); carnitine O-palmitoyltransferase 1, brain isoform: CPT1C (105497188).
- Glutaryl-CoA => Crotonoyl-CoA. Glutaryl-CoA + FAD <=> FADH2 + Crotonoyl-CoA + CO2 (R02487, EC 1.3.8.6). Catalysed by glutaryl-CoA dehydrogenase: GCDH (105465245).
- cis,cis-3,6-Dodecadienoyl-CoA <=> trans,cis-Lauro-2,6-dienoyl-CoA (R04756, EC 5.3.3.8). Catalysed by enoyl-CoA hydratase / 3-hydroxyacyl-CoA dehydrogenase / 3,2-trans-enoyl-CoA isomerase: EHHADH; Delta3-Delta2-enoyl-CoA isomerase: ECI1 (105485804); Delta3-Delta2-enoyl-CoA isomerase: ECI2 (105487337).
- Primary alcohol <=> Aldehyde. Primary alcohol + NAD+ <=> Aldehyde + NADH + H+ (R00623, EC 1.1.1.1). Catalysed by S-(hydroxymethyl)glutathione dehydrogenase / alcohol dehydrogenase: 105477045, ADH5 (105486384); alcohol dehydrogenase 1/7: ADH7 (105486373), 105486374, 105486376, 105486377, 105486378, 105486440; alcohol dehydrogenase 6: ADH6 (105486383); alcohol dehydrogenase 4: ADH4 (105486380).
- Aldehyde <=> Fatty acid. Aldehyde + NAD+ + H2O <=> Fatty acid + NADH + H+ (R00631, EC 1.2.1.3). Catalysed by aldehyde dehydrogenase (NAD+): ALDH1B1 (105477178), ALDH3A2 (105493337), ALDH2 (112422914); aldehyde dehydrogenase family 9 member A1: ALDH9A1 (105492964); aldehyde dehydrogenase family 7 member A1: ALDH7A1 (105463163), 105468632.
- Fatty acid => omega-Hydroxy fatty acid. Fatty acid + Oxygen + [Reduced NADPH---hemoprotein reductase] <=> omega-Hydroxy fatty acid + [Oxidized NADPH---hemoprotein reductase] + H2O (R01348, EC 1.14.14.80). Catalysed by long-chain fatty acid omega-monooxygenase: CYP2U1 (105486293); long-chain fatty acid omega-monooxygenase: 105494979.

[Modules complete in this genome]
- beta-Oxidation, acyl-CoA synthesis (M00086)
- beta-Oxidation (M00087)
